A KEGG organism pathway
Organism: Corynebacterium deserti (Prokaryotes > Bacteria > Actinomycetota > Corynebacterium)
Genes are placed on KEGG's reference pathway by orthology. The organism may not use every step.

Reactions
* 2-Chloromaleylacetate => 2-Maleylacetate. 2-Chloromaleylacetate + NADH <=> 2-Maleylacetate + NAD+ + Cl- (R05355, EC 1.3.1.32). Catalysed by maleylacetate reductase: tftE (CDES_03620).
* Benzene-1,2,4-triol => 2-Maleylacetate. Benzene-1,2,4-triol + Oxygen <=> 2-Maleylacetate (R03891, EC 1.13.11.37). Catalysed by hydroxyquinol 1,2-dioxygenase: chqB (CDES_03625).
* 2,5-Dichloro-4-oxohex-2-enedioate => 2-Chloro-3-oxoadipate. 2,5-Dichloro-4-oxohex-2-enedioate + 2 NADH + 2 H+ <=> 2-Chloro-3-oxoadipate + Hydrochloric acid + 2 NAD+ (R06848, EC 1.3.1.32). Catalysed by maleylacetate reductase: tftE.
* 2,4-Dichlorophenol => 3,5-Dichlorocatechol. 2,4-Dichlorophenol + Oxygen + NADPH + H+ <=> 3,5-Dichlorocatechol + NADP+ + H2O (R03997, EC 1.14.13.20). Catalysed by 2,4-dichlorophenol 6-monooxygenase: tfdB (CDES_03630).
* 4-Chlorophenol => 4-Chlorocatechol. 4-Chlorophenol + Oxygen + NADPH + H+ <=> 4-Chlorocatechol + NADP+ + H2O (R05441, EC 1.14.13.20). Catalysed by 2,4-dichlorophenol 6-monooxygenase: tfdB.
* 4-Chlorocatechol => 3-Chloro-cis,cis-muconate. 4-Chlorocatechol + Oxygen <=> 3-Chloro-cis,cis-muconate (R04258, EC 1.13.11.1). Catalysed by catechol 1,2-dioxygenase: catA (CDES_10925).
* 3-Chloro-cis,cis-muconate => Protoanemonin. 3-Chloro-cis,cis-muconate <=> Protoanemonin + Hydrochloric acid + CO2 (R05390, EC 5.5.1.1). Catalysed by muconate cycloisomerase: catB (CDES_10920).
* 4-Chlorocatechol => 5-Chloro-2-hydroxymuconic semialdehyde. 4-Chlorocatechol + Oxygen <=> 5-Chloro-2-hydroxymuconic semialdehyde (R05406, EC 1.13.11.2). Catalysed by catechol 2,3-dioxygenase: CDES_09395.
* Tetrachlorocatechol => Tetrachloro-cis,cis-muconate. Tetrachlorocatechol + Oxygen <=> Tetrachloro-cis,cis-muconate (R09134, EC 1.13.11.1). Catalysed by catechol 1,2-dioxygenase: catA.
* 2,3,5-Trichloromaleylacetate => 2,4-Dichloro-3-oxoadipate. 2,3,5-Trichloromaleylacetate + 2 NADH + 2 H+ <=> 2,4-Dichloro-3-oxoadipate + 2 NAD+ + Hydrochloric acid (R09137, EC 1.3.1.32). Catalysed by maleylacetate reductase: tftE.
* 2,3,5-Trichloromaleylacetate => 2,4-Dichloro-3-oxoadipate. 2,3,5-Trichloromaleylacetate + 2 NADPH + 2 H+ <=> 2,4-Dichloro-3-oxoadipate + 2 NADP+ + Hydrochloric acid (R09138, EC 1.3.1.32). Catalysed by maleylacetate reductase: tftE.

The pathway described above: Chlorocyclohexane and chlorobenzene degradation - Corynebacterium deserti
KEGG pathway cdx00361
Class: Metabolism > Xenobiotics biodegradation and metabolism
